Autoimmune thyroid disease - Rhinopithecus roxellana (golden snub-nosed monkey)
KEGG pathway rro05320
Organism: Rhinopithecus roxellana (golden snub-nosed monkey) (Eukaryotes > Animals > Mammals > Primates)
The steps and any description are KEGG's general ones. This genome's genes are matched to them by orthology.
Class: Human Diseases > Immune disease

Interactions and regulation (reference wiring, genes placed by orthology):
  Key: -> activation, -| inhibition, => induced expression, =| repressed expression, --- binding, -+- dissociation, ..> indirect effect, -/- lost interaction, ... state change.
  CD80/CD86 -> CD28
  104657985 [MHC2] group (104657985 [MHC2], 104657986 [MHC2], 104666619 [MHC2], 104666621 [MHC2], 104666623 [MHC2], 104673840 [MHC2], 104673850 [MHC2], 104673860 [MHC2], 104673868 [MHC2], 104673877 [MHC2], 104673884 [MHC2]) -> 104681408 [TRBV]/104681410 [TRBV]
  FASLG -> FAS
  104661905 [MHC1] group (104661905 [MHC1], 104666183 [MHC1], 104668193 [MHC1], 104668434 [MHC1], 104670209 [MHC1], 104673193 [MHC1], 104674706 [MHC1], 104676771 [MHC1], 104676774 [MHC1], 104677089 [MHC1], 104678084 [MHC1], 104678248 [MHC1], 115897009 [MHC1]) -> 104681408 [TRBV]/104681410 [TRBV]
  CD40LG -> CD40
  104664696 [IGH]/104674294 [IGH]/104677074 [IGH] -> TSHR
  CD86 -> CD28
  104664696 [IGH]/104674294 [IGH]/104677074 [IGH] -| TSHR

Genes:
  TPO (104680243): thyroid peroxidase isoform X1 [K00431; EC 1.11.1.8]
  GZMB (104662660): granzyme B [K01353; EC 3.4.21.79]
  CD40 (104678812): tumor necrosis factor receptor superfamily member 5 isoform X1 [K03160]
  CD40LG (104682444): CD40 ligand [K03161]
  TSHR (104663334): thyrotropin receptor [K04249]
  FASLG (104669600): tumor necrosis factor ligand superfamily member 6 [K04389]
  FAS (104675147): tumor necrosis factor receptor superfamily member 6 isoform X1 [K04390]
  TSHB (104669072): thyrotropin subunit beta [K05251]
  CD80 (104657616): T-lymphocyte activation antigen CD80 [K05412]
  CD86 (104667916): T-lymphocyte activation antigen CD86 isoform X1 [K05413]
  104670273: interferon alpha [K05414]
  IFNA8 (104670275): interferon alpha-8 [K05414]
  104670276: interferon alpha [K05414]
  IFNA6 (104670278): interferon alpha-6 [K05414]
  104670280: interferon alpha [K05414]
  104670290: interferon alpha [K05414]
  104670292: interferon alpha [K05414]
  104680728: interferon alpha [K05414]
  115893964: interferon alpha [K05414]
  115893973: interferon alpha [K05414]
  IL5 (104659838): interleukin-5 [K05428]
  IL2 (104661748): interleukin-2 [K05429]
  IL4 (104659834): interleukin-4 isoform X1 [K05430]
  IL10 (104661740): interleukin-10 [K05443]
  CD28 (104653590): T-cell-specific surface glycoprotein CD28 isoform X3 [K06470]
  CTLA4 (104653594): cytotoxic T-lymphocyte protein 4 isoform X1 [K06538]
  104661905: saoe class I histocompatibility antigen, A alpha chain-like [K06751]
  104666183: popy class I histocompatibility antigen, alpha chain E isoform X1 [K06751]
  104668193: LOW QUALITY PROTEIN: HLA class I histocompatibility antigen, B-42 alpha chain-like [K06751]
  104668434: HLA class I histocompatibility antigen, A-30 alpha chain isoform X1 [K06751]
  104670209: patr class I histocompatibility antigen, B-2 alpha chain isoform X1 [K06751]
  104673193: LOW QUALITY PROTEIN: HLA class I histocompatibility antigen, B-14 alpha chain [K06751]
  104674706: LOW QUALITY PROTEIN: class I histocompatibility antigen, Gogo-B*0101 alpha chain-like [K06751]
  104676771: mamu class I histocompatibility antigen, alpha chain F [K06751]
  104676774: class I histocompatibility antigen, Gogo-B*0101 alpha chain-like [K06751]
  104677089: class I histocompatibility antigen, Gogo-B*0102 alpha chain-like isoform X1 [K06751]
  104678084: HLA class I histocompatibility antigen, B-38 alpha chain-like [K06751]
  104678248: LOW QUALITY PROTEIN: HLA class I histocompatibility antigen, B-67 alpha chain [K06751]
  115897009: HLA class I histocompatibility antigen, B-15 alpha chain-like [K06751]
  104657985: HLA class II histocompatibility antigen, DP alpha 1 chain [K06752]
  104657986: HLA class II histocompatibility antigen, DP beta 1 chain [K06752]
  104666619: HLA class II histocompatibility antigen, DO alpha chain isoform X1 [K06752]
  104666621: HLA class II histocompatibility antigen, DM alpha chain isoform X1 [K06752]
  104666623: HLA class II histocompatibility antigen, DM beta chain isoform X1 [K06752]
  104673840: HLA class II histocompatibility antigen, DO beta chain [K06752]
  104673850: HLA class II histocompatibility antigen, DQ beta 1 chain isoform X1 [K06752]
  104673860: HLA class II histocompatibility antigen, DQ alpha 1 chain [K06752]
  104673868: HLA class II histocompatibility antigen, DRB1-10 beta chain [K06752]
  104673877: HLA class II histocompatibility antigen, DRB1-1 beta chain [K06752]
  104673884: mamu class II histocompatibility antigen, DR alpha chain [K06752]
  104664696: immunoglobulin heavy chain [K06856]
  104674294: immunoglobulin heavy chain [K06856]
  104677074: immunoglobulin heavy chain [K06856]
  PRF1 (104661986): perforin-1 [K07818]
  CGA (104681605): glycoprotein hormones alpha chain [K08522]
  104681408: T-cell receptor beta chain V region [K10785]
  104681410: T-cell receptor beta chain V region [K10785]
  TG (104675672): thyroglobulin [K10809]
